A KEGG organism pathway
Organism: Pandoraea commovens (Prokaryotes > Bacteria > Betaproteobacteria > Pandoraea)
Derived from the reference map by orthology, which does not show that the pathway is active here.

Interactions and regulation (reference wiring, genes placed by orthology):
ptsP activates NTU39_02945 [ptsH] by phosphorylation.
NTU39_02945 [ptsH] activates NTU39_02940 [manXa] by phosphorylation.
NTU39_02940 [manXa] is linked to D-Mannose 6-phosphate (relation type not given).
D-Mannose is linked to NTU39_02940 [manXa] (relation type not given).
Nitrogen is linked to ptsN (relation type not given).

Genes:
NTU39_02945: HPr family phosphocarrier protein [K02784]
NTU39_02940: PTS sugar transporter subunit IIB [K02793; EC 2.7.1.191]
ptsN (NTU39_03275): PTS IIA-like nitrogen regulatory protein PtsN [K02806; EC 2.7.1.-]
ptsP (NTU39_02950): phosphoenolpyruvate--protein phosphotransferase [K08483; EC 2.7.3.9]

The pathway described above: Phosphotransferase system (PTS) - Pandoraea commovens
KEGG pathway pcom02060
Class: Environmental Information Processing > Membrane transport
